Organism: Homo sapiens
Evidence: text mining, prediction, high-throughput screens or automatic expansion of pathway diagrams; not curated as such by hand

Text-mined or predicted regulation:
- Transcription factors without a cited paper, each regulates transcription of [this gene product]: CEBPA, CTCF, E2F4, ETS1, FOS, FOXA1, STAT1, TFAP2C [PAZAR, DoRothEA confidence D]; E2F1, GTF2B [ENCODE-proximal]; NR5A2, SNAPC4, ZNF639 [ReMap, DoRothEA confidence D]

Target: GABPB2
Identifier: Q8TAK5
Protein name: GA-binding protein subunit beta-2